# Endocytosis - Salpingoeca rosetta
KEGG pathway sre04144
Organism: Salpingoeca rosetta (Eukaryotes > Protists > other Opisthokonta > Choanoflagellates)
The steps and any description are KEGG's general ones. This genome's genes are matched to them by orthology.
Class: Cellular Processes > Transport and catabolism

Endocytosis is a mechanism for cells to remove ligands, nutrients, and plasma membrane (PM) proteins, and lipids from the cell surface, bringing them into the cell interior. Transmembrane proteins entering through clathrin-dependent endocytosis (CDE) have sequences in their cytoplasmic domains that bind to the APs (adaptor-related protein complexes) and enable their rapid removal from the PM. In addition to APs and clathrin, there are numerous accessory proteins including dynamin. Depending on the various proteins that enter the endosome membrane, these cargoes are sorted to distinct destinations. Some cargoes, such as nutrient receptors, are recycled back to the PM. Ubiquitylated membrane proteins, such as activated growth-factor receptors, are sorted into intraluminal vesicles and eventually end up in the lysosome lumen via multivesicular endosomes (MVEs). There are distinct mechanisms of clathrin-independent endocytosis (CIE) depending upon the cargo and the cell type.

Interactions and regulation (reference wiring, genes placed by orthology):
The complex of PTSG_00307 [SH3GL]/PTSG_06199 [SH3GLB1] + PTSG_09506 [CBL] binds PTSG_04246 [EGFR]/PTSG_04263 [EGFR]/PTSG_12766 [IGF1R].
PTSG_09506 [CBL]/PTSG_12263 [SMURF] ubiquitinates PTSG_04246 [EGFR]/PTSG_04263 [EGFR]/PTSG_12766 [IGF1R].
PTSG_00838 [VPS45]/PTSG_06394 [VPS45] binds PTSG_00443 [RBSN]/PTSG_02540 [RBSN].
PTSG_12230 [CHMP5] binds PTSG_04231 [VPS4]/PTSG_07213 [VPS4].
PTSG_12077 [HGS] binds PTSG_05883 [STAM].
PTSG_08328 [CHMP4A_B] binds PTSG_00583 [PDCD6IP].

Genes:
PTSG_00170: uncharacterized protein [K18441]
PTSG_00246: uncharacterized protein [K19367]
PTSG_00306: ARHA protein [K04513]
PTSG_00307: endophilin [K11247]
PTSG_00328: uncharacterized protein [K10364]
PTSG_00345: vacuolar protein sorting-associated protein 26 [K18466]
PTSG_00443: uncharacterized protein [K12481]
PTSG_00583: uncharacterized protein [K12200]
PTSG_00589: ADP-ribosylation factor 6 [K07941]
PTSG_00838: vacuolar protein sorting 45A [K12479]
PTSG_00886: uncharacterized protein [K12478]
PTSG_00960: uncharacterized protein [K10396; EC 5.6.1.3]
PTSG_01192: phosphatidylinositol-4-phosphate 5-kinase type-1 alpha [K00889; EC 2.7.1.68]
PTSG_01366: tubulovesicle-associated protein [K07905]
PTSG_01374: heat shock protein [K03283]
PTSG_01853: uncharacterized protein [K17920]
PTSG_01983: uncharacterized protein [K11826]
PTSG_02006: uncharacterized protein [K12183]
PTSG_02284: uncharacterized protein [K18465]
PTSG_02330: ADP-ribosylation factor 5 [K07939]
PTSG_02412: uncharacterized protein [K00889; EC 2.7.1.68]
PTSG_02438: uncharacterized protein [K12189]
PTSG_02540: uncharacterized protein [K12481]
PTSG_02615: uncharacterized protein [K12188]
PTSG_02740: uncharacterized protein [K12192]
PTSG_02909: clathrin [K04646]
PTSG_02984: uncharacterized protein [K05756]
PTSG_03085: uncharacterized protein [K12478]
PTSG_03408: clathrin-associated protein 17 [K11827]
PTSG_03544: uncharacterized protein [K12492]
PTSG_03754: Hsc70-4 [K03283]
PTSG_04062: uncharacterized protein [K12562]
PTSG_04231: uncharacterized protein [K12196]
PTSG_04246: TK protein kinase [K04361; EC 2.7.10.1]
PTSG_04263: TK protein kinase [K04361; EC 2.7.10.1]
PTSG_04377: cytohesin 2 [K12495]
PTSG_04426: uncharacterized protein [K11839; EC 3.4.19.12]
PTSG_04698: ADP-ribosylation factor GTPase activating protein 1 [K18439]
PTSG_04702: sorting nexin-12 [K17918]
PTSG_04711: uncharacterized protein [K18461]
PTSG_04736: uncharacterized protein [K12195]
PTSG_04871: uncharacterized protein [K06564]
PTSG_05081: ADP-ribosylation factor 1 [K07937]
PTSG_05249: uncharacterized protein [K18443]
PTSG_05595: uncharacterized protein [K12474]
PTSG_05610: adp-ribosylation factor [K07937]
PTSG_05616: WH2 domain-containing protein [K19475]
PTSG_05883: uncharacterized protein [K04705]
PTSG_06130: dynamin 2 [K01528; EC 3.6.5.5]
PTSG_06187: uncharacterized protein [K05754]
PTSG_06199: uncharacterized protein [K11248]
PTSG_06342: uncharacterized protein [K12489]
PTSG_06394: uncharacterized protein [K12479]
PTSG_06411: uncharacterized protein [K05755]
PTSG_06666: charged multivesicular body protein 2a [K12191]
PTSG_06685: Rho1 GTPase [K04513]
PTSG_06733: rac GTPase [K04393]
PTSG_06897: capping protein beta-PA [K10365]
PTSG_06950: cytohesin 2 [K12495]
PTSG_07044: uncharacterized protein [K12185]
PTSG_07213: skd/vacuolar sorting protein [K12196]
PTSG_07336: uncharacterized protein [K12493]
PTSG_07714: uncharacterized protein [K12494]
PTSG_07895: vacuolar protein sorting-associated protein 29 [K18467]
PTSG_08057: uncharacterized protein [K19368]
PTSG_08176: ADP-ribosylation factor 1 [K07937]
PTSG_08231: ADP-ribosylation factor guanine nucleotide-exchange factor 2 [K18442]
PTSG_08328: uncharacterized protein [K12194]
PTSG_08542: adaptor protein complex AP-2 [K11824]
PTSG_08590: AGC/GRK/BARK protein kinase [K00910; EC 2.7.11.15]
PTSG_08951: uncharacterized protein [K03283]
PTSG_09276: WASH complex subunit strumpellin [K18464]
PTSG_09277: uncharacterized protein [K18464]
PTSG_09400: Rab7 GTPase [K07897; EC 3.6.5.2]
PTSG_09506: uncharacterized protein [K04707; EC 2.3.2.27]
PTSG_09522: uncharacterized protein [K18463]
PTSG_09554: uncharacterized protein [K05758]
PTSG_09616: uncharacterized protein [K12486]
PTSG_09790: vacuolar protein sorting-associated protein 35 [K18468]
PTSG_09952: uncharacterized protein [K06564]
PTSG_10052: uncharacterized protein [K19366]
PTSG_10197: uncharacterized protein [K17917]
PTSG_10329: uncharacterized protein [K18441]
PTSG_10376: uncharacterized protein [K00889; EC 2.7.1.68]
PTSG_10429: uncharacterized protein [K05757]
PTSG_10749: uncharacterized protein [K12190]
PTSG_10966: heat shock protein 70kDa [K03283]
PTSG_11005: small GTP binding protein RAB8 [K07901]
PTSG_11428: ADP-ribosylation factor 1 [K07937]
PTSG_11455: ADP-ribosylation factor GTPase activating protein 3 [K12486]
PTSG_11512: uncharacterized protein [K06564]
PTSG_11758: uncharacterized protein [K23612]
PTSG_12070: uncharacterized protein [K19476]
PTSG_12077: uncharacterized protein [K12182]
PTSG_12112: uncharacterized protein [K17919]
PTSG_12230: charged multivesicular body protein 5 [K12198]
PTSG_12263: uncharacterized protein [K04678; EC 2.3.2.26]
PTSG_12363: uncharacterized protein [K10396; EC 5.6.1.3]
PTSG_12505: uncharacterized protein [K18584]
PTSG_12696: actin [K17260]
PTSG_12766: TK protein kinase [K05087; EC 2.7.10.1]

Compounds on the reference map, across all species:
GDP; GTP; 1-Phosphatidyl-1D-myo-inositol 3-phosphate; 1-Phosphatidyl-D-myo-inositol 4,5-bisphosphate; Phosphatidylinositol-3,4,5-trisphosphate; 1-Phosphatidyl-1D-myo-inositol 3,5-bisphosphate

Related pathways:
Phosphatidylinositol signaling system; SNARE interactions in vesicular transport; Lysosome
